Organism: Duganella aquatilis. Proteins placed by automatic annotation (unreviewed entries).

Sub-pathway: 5-phospho-alpha-D-ribose 1-diphosphate from D-ribose 5-phosphate (route I)
Step 1 of 1: ribose-phosphate diphosphokinase (EC 2.7.6.1). Genes: prs (GJ698_23680, A0A844DFX8)
  D-ribose 5-phosphate + ATP = 5-phospho-alpha-D-ribose 1-diphosphate + AMP + H(+) [RHEA:15609]

Not placed at a step:
Member: phosphopentomutase (EC 5.4.2.7). Genes: deoB (GJ698_04810, A0A844D864)
  alpha-D-ribose 1-phosphate = D-ribose 5-phosphate [RHEA:18793]
  2-deoxy-alpha-D-ribose 1-phosphate = 2-deoxy-D-ribose 5-phosphate [RHEA:27658]

Pathway: 5-phospho-alpha-D-ribose 1-diphosphate biosynthesis (metabolic intermediate biosynthesis) in Duganella aquatilis.
